Protein homeostasis > ubiquitin-proteasome system > membrane-associated protein degradation > ER-associated protein degradation (ERAD) > HRD1 E3 ubiquitin ligase complex > E3 ubiquitin ligase component HRD1
Pisum sativum, MapMan bin assignment (PLAZA 5.0)

Identifier: 19.2.4.2.1.1
Parent bin: Protein homeostasis > ubiquitin-proteasome system > membrane-associated protein degradation > ER-associated protein degradation (ERAD) > HRD1 E3 ubiquitin ligase complex

Genes assigned to this bin (2):
- Psat2g188840
- Psat7g171960
